Organism: Elaeis guineensis
Source: MapMan bin assignment (PLAZA 5.0)

Genes assigned to this bin (1):
- p5.00_sc00007_p0257

MapMan bin: RNA processing > organelle machinery > post-transcriptional gene expression regulation > plastidial transcript stability factor (HCF107)
Identifier: 16.11.5.5
Parent bin: RNA processing > organelle machinery > post-transcriptional gene expression regulation
